Folate transport and metabolism - Pseudomonadaceae bacterium T75
KEGG pathway pbau04981
Organism: Pseudomonadaceae bacterium T75 (Prokaryotes > Bacteria > other Gammaproteobacteria > unclassified Pseudomonadaceae)
Projected from a reference pathway through KEGG orthologs, so not all of it need apply to this organism.
Class: Organismal Systems > Digestive system

## Genes
* OS670_14060: 5-formyltetrahydrofolate cyclo-ligase [K01934; EC 6.3.3.2]
* OS670_13925: dihydrofolate reductase [K00287; EC 1.5.1.3]
* OS670_05030: serine hydroxymethyltransferase [K00600; EC 2.1.2.1]
* OS670_15795: serine hydroxymethyltransferase [K00600; EC 2.1.2.1]
* OS670_14615: thymidylate synthase [K00560; EC 2.1.1.45]
* metH (OS670_01955): methionine synthase [K00548; EC 2.1.1.13]
